AMP biosynthesis via de novo pathway in Solidesulfovibrio magneticus RS-1

Class: Purine metabolism. Proteins placed by automatic annotation (unreviewed entries).

Sub-pathway: AMP from IMP
Step 1 of 2: adenylosuccinate synthase (EC 6.3.4.4). Genes: purA (DMR_03250, C4XH48)
  IMP + L-aspartate + GTP = N(6)-(1,2-dicarboxyethyl)-AMP + GDP + phosphate + 2 H(+) [RHEA:15753]
Step 2 of 2: adenylosuccinate lyase (EC 4.3.2.2). Genes: purB (DMR_46260, C4XSI5)
  (2S)-2-[5-amino-1-(5-phospho-beta-D-ribosyl)imidazole-4-carboxamido]succinate = 5-amino-1-(5-phospho-beta-D-ribosyl)imidazole-4-carboxamide + fumarate [RHEA:23920]
  N(6)-(1,2-dicarboxyethyl)-AMP = fumarate + AMP [RHEA:16853]
